Organism: Cucumis sativus L.
Source: MapMan bin assignment (PLAZA 5.0)

Genes assigned to this bin (1):
- CsaV3_7G030980

MapMan bin: Chromatin organisation > nucleosome remodeling > SWI/SNF chromatin remodeling complexes > core modules > component ARP7
Identifier: 12.4.1.1.4
Parent bin: Chromatin organisation > nucleosome remodeling > SWI/SNF chromatin remodeling complexes > core modules
